A KEGG organism pathway
Organism: Mucilaginibacter gotjawali (Prokaryotes > Bacteria > Bacteroidota > Mucilaginibacter)
Projected from a reference pathway through KEGG orthologs, so not all of it need apply to this organism.

[Reactions]
  alpha-D-Ribose 1,2-cyclic phosphate 5-phosphate => D-Ribose 1,5-bisphosphate. alpha-D-Ribose 1,2-cyclic phosphate 5-phosphate + H2O <=> D-Ribose 1,5-bisphosphate (R10205, EC 3.1.4.55). Catalysed by phosphoribosyl 1,2-cyclic phosphate phosphodiesterase: phnP (MgSA37_03981).
  (2-Amino-1-hydroxyethyl)phosphonate => Glycine. (2-Amino-1-hydroxyethyl)phosphonate + Oxygen <=> Glycine + Orthophosphate (R10722, EC 1.13.11.78). Catalysed by 2-amino-1-hydroxyethylphosphonate dioxygenase (glycine-forming): MgSA37_00812.

Name of this pathway: Phosphonate and phosphinate metabolism - Mucilaginibacter gotjawali
KEGG pathway mgot00440
Class: Metabolism > Metabolism of other amino acids
